A KEGG organism pathway
Organism: Stutzerimonas frequens (Prokaryotes > Bacteria > other Gammaproteobacteria > Stutzerimonas)
Derived from the reference map by orthology, which does not show that the pathway is active here.
Only part of this genome's gene assignments is listed here.

[Interactions and regulation (reference wiring, genes placed by orthology)]
C18G peptide activates DM292_16755 [phoQ].
DM292_02950 [acrA]/DM292_20795 [acrA] binds DM292_02945 [acrB]/DM292_20800 [acrB].
The complex of DM292_02950 [acrA]/DM292_20795 [acrA] + DM292_02945 [acrB]/DM292_20800 [acrB] binds DM292_00200 [tolC].
DM292_11805 [lpxA] activates KDO2-lipid A.

[Genes]
DM292_11805: acyl-ACP--UDP-N-acetylglucosamine O-acyltransferase [K00677; EC 2.3.1.129]
DM292_02950: efflux transporter periplasmic adaptor subunit [K03585]
DM292_20795: efflux RND transporter periplasmic adaptor subunit [K03585]
DM292_05320: peptidylprolyl isomerase A [K03767; EC 5.2.1.8]
DM292_13140: serine peptidase [K04771; EC 3.4.21.107]
DM292_16755: histidine kinase [K07637; EC 2.7.13.3]
DM292_00200: channel protein TolC [K12340]
DM292_02945: multidrug efflux protein [K18138]
DM292_20800: AcrB/AcrD/AcrF family protein [K18138]

The pathway described above: Cationic antimicrobial peptide (CAMP) resistance - Stutzerimonas frequens
KEGG pathway psed01503
Class: Human Diseases > Drug resistance: antimicrobial

Cationic antimicrobial peptides (CAMPs) play an important role in host defense against microbial infection and are key components of the innate immune response. These are found among all classes of life ranging from prokaryotes to humans. In addition to the natural peptides, thousands of synthetic variants have been produced. CAMPs weaken the integrity of the bacterial inner and outer membranes and subsequently kill bacterial cells. On the other hand, bacteria have developed a number of mechanisms against CAMPs. These resistance mechanisms include decreased affinity to CAMPs by substitution of anionic cell surface constituents with cationic molecules; biosynthesis and crosslinking of cell envelope components; external trapping mechanisms that bind or neutralize the CAMPs by direct secretion of proteins, or the release of CAMPs binding molecules from the host cell surface; membrane efflux pumps; and production of peptidases.
